# Viral life cycle - HIV-1 - Agromyces soli
KEGG pathway asoi03250
Organism: Agromyces soli (Prokaryotes > Bacteria > Actinomycetota > Agromyces)
Genes are placed on KEGG's reference pathway by orthology. The organism may not use every step.
Class: Genetic Information Processing > Information processing in viruses

[Genes]
* MTP13_04585: peptidylprolyl isomerase [K03767; EC 5.2.1.8]
